MapMan bin: cell > organisation;protein > targeting
Species: Chlamydomonas reinhardtii
Database: MapMan bin assignment (MapMan 3, JGI v5.5)
Parent bin: cell > organisation;protein
Child terms with annotated genes: cell > organisation;protein > targeting > peroxisomes (1)

cell > organisation;protein > targeting > peroxisomes (1):
- CHLRE_06g263300v5 (uncharacterized protein)
